# Tyrosine metabolism - Caretta caretta (Loggerhead turtle)
KEGG pathway ccay00350
Organism: Caretta caretta (Loggerhead turtle) (Eukaryotes > Animals > Reptiles > Testudines)
The steps and any description are KEGG's general ones. This genome's genes are matched to them by orthology.
Class: Metabolism > Amino acid metabolism

[Tyrosine degradation, tyrosine => homogentisate (module M00044, complete in this genome)]
1. L-Tyrosine => 3-(4-Hydroxyphenyl)pyruvate. L-Tyrosine + 2-Oxoglutarate <=> 3-(4-Hydroxyphenyl)pyruvate + L-Glutamate (R00734, EC 2.6.1.1, 2.6.1.5). Catalysed by tyrosine aminotransferase: TAT (125620809); aspartate aminotransferase, cytoplasmic: GOT1 (125639691), GOT1L1 (125626463); aspartate aminotransferase, mitochondrial: GOT2 (125620927). Alternatively: L-Tyrosine + H2O + Oxygen <=> 3-(4-Hydroxyphenyl)pyruvate + Ammonia + Hydrogen peroxide (R00729, EC 1.4.3.2). Catalysed by L-amino-acid oxidase: 125621481, 125621772, 125621792, 125621793, 125629566.
2. 3-(4-Hydroxyphenyl)pyruvate => Homogentisate. 3-(4-Hydroxyphenyl)pyruvate + Oxygen <=> Homogentisate + CO2 (R02521, EC 1.13.11.27). Catalysed by 4-hydroxyphenylpyruvate dioxygenase: HPD (125623124).
3. Homogentisate => 4-Maleylacetoacetate. Homogentisate + Oxygen <=> 4-Maleylacetoacetate (R02519, EC 1.13.11.5). Catalysed by homogentisate 1,2-dioxygenase: HGD (125621768).
4. 4-Maleylacetoacetate <=> 4-Fumarylacetoacetate (R03181, EC 5.2.1.2). Catalysed by maleylacetoacetate isomerase: GSTZ1 (125637716).
5. 4-Fumarylacetoacetate => Acetoacetate + Fumarate. Acetoacetate + Fumarate <=> 4-Fumarylacetoacetate + H2O (R01364, EC 3.7.1.2). Catalysed by fumarylacetoacetase: FAH (125643599).

[Catecholamine biosynthesis, tyrosine => dopamine => noradrenaline => adrenaline (module M00042, complete in this genome)]
1. L-Tyrosine => 3,4-Dihydroxy-L-phenylalanine. L-Tyrosine + Oxygen <=> 3,4-Dihydroxy-L-phenylalanine + H2O (R00731, EC 1.14.18.1). Catalysed by tyrosinase: TYR (125632955). Alternatively: Tetrahydrobiopterin + L-Tyrosine + Oxygen <=> 3,4-Dihydroxy-L-phenylalanine + Dihydrobiopterin + H2O (R01815, EC 1.14.16.2). Catalysed by tyrosine 3-monooxygenase: 125627430, TH (125638880).
2. 3,4-Dihydroxy-L-phenylalanine => Dopamine. 3,4-Dihydroxy-L-phenylalanine <=> Dopamine + CO2 (R02080, EC 4.1.1.28). Catalysed by aromatic-L-amino-acid/L-tryptophan decarboxylase: DDC (125631872).
3. Dopamine => L-Noradrenaline. Dopamine + 2 Ascorbate + Oxygen <=> L-Noradrenaline + 2 Monodehydroascorbate + H2O (R02535, EC 1.14.17.1). Catalysed by dopamine beta-monooxygenase: DBH (125623615).
4. L-Noradrenaline => L-Adrenaline. S-Adenosyl-L-methionine + L-Noradrenaline <=> S-Adenosyl-L-homocysteine + L-Adrenaline (R02533, EC 2.1.1.28). Catalysed by phenylethanolamine N-methyltransferase: PNMT (125626760).

[Thyroid hormone biosynthesis, tyrosine => triiodothyronine/thyroxine (module M00043, complete in this genome)]
1. L-Tyrosine => 3-Iodo-L-tyrosine. Hydroiodic acid + 3-Iodo-L-tyrosine <=> Iodine + L-Tyrosine (R03539, EC 1.11.1.8). Catalysed by thyroid peroxidase: TPO (125635012).
2. 3-Iodo-L-tyrosine => 3,5-Diiodo-L-tyrosine. Hydroiodic acid + 3,5-Diiodo-L-tyrosine <=> 3-Iodo-L-tyrosine + Iodine (R03973, EC 1.11.1.8). Catalysed by thyroid peroxidase: TPO.
3. 3,5-Diiodo-L-tyrosine => Triiodothyronine. 3-Iodo-L-tyrosine + 3,5-Diiodo-L-tyrosine + Hydrogen peroxide <=> Triiodothyronine + Dehydroalanine + 2 H2O (R03953, EC 1.11.1.8). Catalysed by thyroid peroxidase: TPO.
4. From the product of step 2: 3,5-Diiodo-L-tyrosine => Thyroxine. 2 3,5-Diiodo-L-tyrosine + Hydrogen peroxide <=> Thyroxine + Dehydroalanine + 2 H2O (R03208, EC 1.11.1.8). Catalysed by thyroid peroxidase: TPO.

[Further reactions]
3,4-Dihydroxyphenylacetaldehyde => 3,4-Dihydroxyphenylacetate. 3,4-Dihydroxyphenylacetaldehyde + NAD+ + H2O <=> 3,4-Dihydroxyphenylacetate + NADH + H+ (R03300, EC 1.2.1.5). Catalysed by aldehyde dehydrogenase (NAD(P)+): 125638381, ALDH3B1 (125638382).
3,4-Dihydroxyphenylacetate => Homovanillate. S-Adenosyl-L-methionine + 3,4-Dihydroxyphenylacetate <=> S-Adenosyl-L-homocysteine + Homovanillate (R03304, EC 2.1.1.6). Catalysed by catechol O-methyltransferase: COMT (125623173), TOMT (125637295).
3,4-Dihydroxyphenylacetaldehyde => 3,4-Dihydroxyphenylacetate. 3,4-Dihydroxyphenylacetaldehyde + NADP+ + H2O <=> 3,4-Dihydroxyphenylacetate + NADPH + H+ (R03302, EC 1.2.1.5). Catalysed by aldehyde dehydrogenase (NAD(P)+): 125638381, ALDH3B1.
L-Dopachrome <=> 5,6-Dihydroxyindole-2-carboxylate (R03673, EC 5.3.3.12). Catalysed by dopachrome tautomerase: DCT (125621681).
5,6-Dihydroxyindole-2-carboxylate => 5,6-Indolequinone-2-carboxylic acid. 2 5,6-Dihydroxyindole-2-carboxylate + Oxygen <=> 2 5,6-Indolequinone-2-carboxylic acid + 2 H2O (R08965, EC 1.14.18.-). Catalysed by tyrosinase-related protein 1: TYRP1 (125636622).
5,6-Dihydroxyindole => Indole-5,6-quinone. 2 5,6-Dihydroxyindole + Oxygen <=> 2 Indole-5,6-quinone + 2 H2O (R04884, EC 1.14.18.1). Catalysed by tyrosinase: TYR.
L-Tyrosine => Tyramine. L-Tyrosine <=> Tyramine + CO2 (R00736, EC 4.1.1.28). Catalysed by aromatic-L-amino-acid/L-tryptophan decarboxylase: DDC.
Tyramine => 4-Hydroxyphenylacetaldehyde. Tyramine + H2O + Oxygen <=> 4-Hydroxyphenylacetaldehyde + Ammonia + Hydrogen peroxide (R02382, EC 1.4.3.21, 1.4.3.4). Catalysed by monoamine oxidase: MAOA (125642893), 125642900; primary-amine oxidase: AOC3 (125626675).
4-Hydroxyphenylacetaldehyde <=> 4-Hydroxyphenylacetate. 4-Hydroxyphenylacetaldehyde + NAD+ + H2O <=> 4-Hydroxyphenylacetate + NADH + H+ (R02695, EC 1.2.1.5). Catalysed by aldehyde dehydrogenase (NAD(P)+): 125638381, ALDH3B1.
3-Fumarylpyruvate => Pyruvate + Fumarate. 3-Fumarylpyruvate + H2O <=> Fumarate + Pyruvate (R01085, EC 3.7.1.5). Catalysed by acylpyruvate hydrolase: FAHD1 (125644242).
Gentisate aldehyde => 2,5-Dihydroxybenzoate. 2,5-Dihydroxybenzoate + Hydrogen peroxide <=> Gentisate aldehyde + Oxygen + H2O (R02657, EC 1.2.3.1). Catalysed by aldehyde oxidase: 125644844, 125644845.
4-Hydroxyphenylacetaldehyde <=> 4-Hydroxyphenylacetate. 4-Hydroxyphenylacetaldehyde + NADP+ + H2O <=> 4-Hydroxyphenylacetate + NADPH + H+ (R02697, EC 1.2.1.5). Catalysed by aldehyde dehydrogenase (NAD(P)+): 125638381, ALDH3B1.
L-Tyrosine => Dopaquinone. 3,4-Dihydroxy-L-phenylalanine + L-Tyrosine + Oxygen <=> Dopaquinone + 3,4-Dihydroxy-L-phenylalanine + H2O (R02078, EC 1.14.18.1). Catalysed by tyrosinase: TYR.
3-(4-Hydroxyphenyl)pyruvate <=> 2-Hydroxy-3-(4-hydroxyphenyl)propenoate (R03342, EC 5.3.2.1). Catalysed by phenylpyruvate tautomerase: 125628920, MIF (125623052), 125623088.
Dopamine => 3,4-Dihydroxyphenylacetaldehyde. Dopamine + H2O + Oxygen <=> 3,4-Dihydroxyphenylacetaldehyde + Ammonia + Hydrogen peroxide (R04300, EC 1.4.3.21, 1.4.3.4). Catalysed by monoamine oxidase: MAOA, 125642900; primary-amine oxidase: AOC3.
Dopamine => 3-Methoxytyramine. S-Adenosyl-L-methionine + Dopamine <=> S-Adenosyl-L-homocysteine + 3-Methoxytyramine (R04301, EC 2.1.1.6). Catalysed by catechol O-methyltransferase: COMT, TOMT.
3-Methoxytyramine => 3-Methoxy-4-hydroxyphenylacetaldehyde. 3-Methoxytyramine + H2O + Oxygen <=> 3-Methoxy-4-hydroxyphenylacetaldehyde + Hydrogen peroxide + Ammonia (R04890, EC 1.4.3.4). Catalysed by monoamine oxidase: MAOA, 125642900.
3-Methoxy-4-hydroxyphenylacetaldehyde => Homovanillate. 3-Methoxy-4-hydroxyphenylacetaldehyde + NAD+ + H2O <=> Homovanillate + NADH + H+ (R04888, EC 1.2.1.5). Catalysed by aldehyde dehydrogenase (NAD(P)+): 125638381, ALDH3B1.
3-Methoxy-4-hydroxyphenylacetaldehyde => Homovanillate. 3-Methoxy-4-hydroxyphenylacetaldehyde + NADP+ + H2O <=> Homovanillate + NADPH + H+ (R04889, EC 1.2.1.5). Catalysed by aldehyde dehydrogenase (NAD(P)+): 125638381, ALDH3B1.
L-Noradrenaline => 3,4-Dihydroxymandelaldehyde. L-Noradrenaline + H2O + Oxygen <=> 3,4-Dihydroxymandelaldehyde + Ammonia + Hydrogen peroxide (R02532, EC 1.4.3.4). Catalysed by monoamine oxidase: MAOA, 125642900.
3,4-Dihydroxymandelaldehyde <=> 3,4-Dihydroxymandelate. 3,4-Dihydroxymandelaldehyde + NAD+ + H2O <=> 3,4-Dihydroxymandelate + NADH + H+ (R04882, EC 1.2.1.5). Catalysed by aldehyde dehydrogenase (NAD(P)+): 125638381, ALDH3B1.
3,4-Dihydroxymandelate <=> 3-Methoxy-4-hydroxymandelate. S-Adenosyl-L-methionine + 3,4-Dihydroxymandelate <=> S-Adenosyl-L-homocysteine + 3-Methoxy-4-hydroxymandelate (R04887, EC 2.1.1.6). Catalysed by catechol O-methyltransferase: COMT, TOMT.
3,4-Dihydroxymandelaldehyde <=> 3,4-Dihydroxymandelate. 3,4-Dihydroxymandelaldehyde + NADP+ + H2O <=> 3,4-Dihydroxymandelate + NADPH + H+ (R04883, EC 1.2.1.5). Catalysed by aldehyde dehydrogenase (NAD(P)+): 125638381, ALDH3B1.
L-Noradrenaline => L-Normetanephrine. S-Adenosyl-L-methionine + L-Noradrenaline <=> S-Adenosyl-L-homocysteine + L-Normetanephrine (R02534, EC 2.1.1.6). Catalysed by catechol O-methyltransferase: COMT, TOMT.
L-Normetanephrine => 3-Methoxy-4-hydroxyphenylglycolaldehyde. L-Normetanephrine + H2O + Oxygen <=> 3-Methoxy-4-hydroxyphenylglycolaldehyde + Ammonia + Hydrogen peroxide (R04893, EC 1.4.3.4). Catalysed by monoamine oxidase: MAOA, 125642900.
3-Methoxy-4-hydroxyphenylglycolaldehyde => 3-Methoxy-4-hydroxymandelate. 3-Methoxy-4-hydroxyphenylglycolaldehyde + NAD+ + H2O <=> 3-Methoxy-4-hydroxymandelate + NADH + H+ (R04891, EC 1.2.1.5). Catalysed by aldehyde dehydrogenase (NAD(P)+): 125638381, ALDH3B1.
3-Methoxy-4-hydroxyphenylglycolaldehyde => 3-Methoxy-4-hydroxymandelate. 3-Methoxy-4-hydroxyphenylglycolaldehyde + NADP+ + H2O <=> 3-Methoxy-4-hydroxymandelate + NADPH + H+ (R04892, EC 1.2.1.5). Catalysed by aldehyde dehydrogenase (NAD(P)+): 125638381, ALDH3B1.
L-Adrenaline => 3,4-Dihydroxymandelaldehyde. L-Adrenaline + H2O + Oxygen <=> 3,4-Dihydroxymandelaldehyde + Methylamine + Hydrogen peroxide (R02919, EC 1.4.3.4). Catalysed by monoamine oxidase: MAOA, 125642900.
L-Adrenaline => L-Metanephrine. S-Adenosyl-L-methionine + L-Adrenaline <=> S-Adenosyl-L-homocysteine + L-Metanephrine (R02920, EC 2.1.1.6). Catalysed by catechol O-methyltransferase: COMT, TOMT.
L-Metanephrine => 3-Methoxy-4-hydroxyphenylglycolaldehyde. L-Metanephrine + H2O + Oxygen <=> 3-Methoxy-4-hydroxyphenylglycolaldehyde + Hydrogen peroxide + Methylamine (R04894, EC 1.4.3.4). Catalysed by monoamine oxidase: MAOA, 125642900.
3,4-Dihydroxyphenylethyleneglycol <=> 3,4-Dihydroxymandelaldehyde. 3,4-Dihydroxyphenylethyleneglycol + NAD+ <=> 3,4-Dihydroxymandelaldehyde + NADH + H+ (R04880, EC 1.1.1.1). Catalysed by S-(hydroxymethyl)glutathione dehydrogenase / alcohol dehydrogenase: 125635254; alcohol dehydrogenase 1/7: 125635221, 125635231; alcohol dehydrogenase 4: 125635776.
3,4-Dihydroxyphenylethyleneglycol => 3-Methoxy-4-hydroxyphenylethyleneglycol. S-Adenosyl-L-methionine + 3,4-Dihydroxyphenylethyleneglycol <=> S-Adenosyl-L-homocysteine + 3-Methoxy-4-hydroxyphenylethyleneglycol (R04881, EC 2.1.1.6). Catalysed by catechol O-methyltransferase: COMT, TOMT.

[Compounds on the reference map, across all species]
Pyruvate; Succinate; L-Tyrosine; Fumarate; Phenol; Acetoacetate; Succinate semialdehyde; 3,4-Dihydroxy-L-phenylalanine; Tyramine; Hydroquinone; Homogentisate; L-Noradrenaline; 2,5-Dihydroxybenzoate; 4-Hydroxyphenylacetate; L-Adrenaline; 4-Coumarate; Dopaquinone; 4-Maleylacetoacetate; 3,5-Diiodo-L-tyrosine; 4-Fumarylacetoacetate; 3,4-Dihydroxyphenylacetate; 3-(4-Hydroxyphenyl)pyruvate; Maleic acid; L-Dopachrome; Thyroxine; Rosmarinate; Maleylpyruvate; N-Methyltyramine; Triiodothyronine; 3-Fumarylpyruvate; 3-Iodo-L-tyrosine; 2-Oxohept-3-enedioate; 4-Chlorophenylacetate; Dopamine; 4-Hydroxyphenylacetaldehyde; (R)-3-(4-Hydroxyphenyl)lactate; 3,4-Dihydroxyphenylacetaldehyde; 3-(3,4-Dihydroxyphenyl)pyruvate; 5-Carboxy-2-oxohept-3-enedioate; 5,6-Dihydroxyindole-2-carboxylate; 5-Carboxymethyl-2-hydroxymuconate; 3-Amino-3-(4-hydroxyphenyl)propanoate; 2-Hydroxy-5-carboxymethylmuconate semialdehyde; 4-(L-Alanin-3-yl)-2-hydroxy-cis,cis-muconate 6-semialdehyde; 5-(L-Alanin-3-yl)-2-hydroxy-cis,cis-muconate 6-semialdehyde; 4-Hydroxyphenylacetyl-CoA; 2-Hydroxy-3-(4-hydroxyphenyl)propenoate; 3,4-Dihydroxyphenylethyleneglycol; 3,4-Dihydroxymandelaldehyde; 5,6-Dihydroxyindole; Indole-5,6-quinone; 3,4-Dihydroxymandelate; 3-Methoxy-4-hydroxyphenylacetaldehyde; Homovanillate; 3-Methoxy-4-hydroxyphenylglycolaldehyde; 3-Methoxy-4-hydroxymandelate; Gentisate aldehyde; 3-Methoxytyramine; L-Metanephrine; L-Normetanephrine; 3-Hydroxyphenylacetate; 3-Methoxy-4-hydroxyphenylethyleneglycol; 4-Hydroxyphenylacetylglutamic acid; p-Hydroxyphenylacetylglycine; 2-Hydroxyhepta-2,4-dienedioate; 2-Carboxy-2,3-dihydro-5,6-dihydroxyindole; 4-Hydroxyphenylethanol; Salidroside; Stizolobate; Stizolobinate; Hordenine; 2,4-Dihydroxyhept-2-enedioate; 3,4-Dihydroxyphenylpropanoate; Cysteinyldopa; Phaeomelanin; Eumelanin; 5,6-Indolequinone-2-carboxylic acid; (R)-3-(3,4-Dihydroxyphenyl)lactate

[Modules complete in this genome]
Thyroid hormone biosynthesis, tyrosine => triiodothyronine/thyroxine (M00043)
Catecholamine biosynthesis, tyrosine => dopamine => noradrenaline => adrenaline (M00042)
Tyrosine degradation, tyrosine => homogentisate (M00044)

[Related pathways]
Citrate cycle (TCA cycle); Phenylalanine metabolism; Phenylalanine, tyrosine and tryptophan biosynthesis; Pyruvate metabolism; Butanoate metabolism
